Carbohydrate-active enzymes of one genome, by CAZy family (locus or protein name [GenBank protein]).
Glycoside Hydrolases (GH) in 31 proteins; GlycosylTransferases (GT) in 45 proteins; Carbohydrate Esterases (CE) in 12 proteins; Auxiliary Activitys (AA) in 2 proteins; Carbohydrate-Binding Modules (CBM) in 15 proteins

GH1
  FOC89_28760 [QKH27775.1]
GH4
  FOC89_12420 (CelF) [QKH24763.1]
GH8
  FOC89_26990 [QKH27432.1]
GH13
  FOC89_03960 (AmyS) [QKH23181.1]
  FOC89_17055 (TreC) [QKH25572.1]
  FOC89_19610 [QKH26043.1]
  FOC89_06650 (MalL) [QKH23689.1]
  FOC89_15995 [QKH25385.1]
GH18
  FOC89_05190 [QKH23409.1]
GH18+CBM2
  FOC89_16065 [QKH25399.1]
GH18+CE4+GT2
  FOC89_03665 [QKH23124.1]
GH23
  FOC89_00630 [QKH22524.1]
  FOC89_04280 [QKH23237.1]
  FOC89_22085 [QKH26519.1]
GH25
  FOC89_23100 [QKH26712.1]
  FOC89_03750 (fragment) [QKH23141.1]
  FOC89_04270 [QKH23235.1]
  FOC89_27610 [QKH27554.1]
GH73
  FOC89_22595 [QKH26616.1]
  FOC89_02185 [QKH22814.1]
GH113
  FOC89_30015 [QKH28011.1]
GH126
  FOC89_12490 [QKH24777.1]
GH170
  FOC89_18065 [QKH25747.1]
  FOC89_17890 [QKH25713.1]
  FOC89_17920 [QKH25719.1]
GHnc
  FOC89_23610 [QKH26809.1]
GT1
  FOC89_26825 [QKH27401.1]
  FOC89_24165 [QKH26912.1]
GT2
  FOC89_12725 [QKH24824.1]
  FOC89_13505 [QKH24974.1]
  FOC89_13530 [QKH24979.1]
  FOC89_19850 [QKH26091.1]
  FOC89_19870 [QKH26095.1]
  FOC89_21715 [QKH26449.1]
  FOC89_25080 [QKH27077.1]
  FOC89_03680 [QKH23127.1]
  FOC89_12565 [QKH24792.1]
  FOC89_12730 [QKH24825.1]
GT2+GT2
  FOC89_28630 [QKH28182.1]
  FOC89_16345 [QKH25454.1]
  FOC89_04130 [QKH23213.1]
  FOC89_28620 [QKH27748.1]
  FOC89_28635 [QKH27750.1]
  FOC89_16360 [QKH28121.1]
GT4
  FOC89_21720 [QKH26450.1]
  FOC89_21435 (BshA) [QKH26396.1]
  FOC89_13470 [QKH24967.1]
  FOC89_10365 [QKH24400.1]
GT4+GT2
  FOC89_15485 [QKH25292.1]
GT5
  FOC89_10855 (GlgA) [QKH28094.1]
GT26
  FOC89_13465 [QKH24966.1]
  FOC89_27920 [QKH27614.1]
GT28
  FOC89_07820 (MurG) [QKH23912.1]
  FOC89_06120 (MurG) [QKH23590.1]
  FOC89_16380 [QKH25459.1]
GT35
  FOC89_10850 (GlgP) [QKH24493.1]
GT51
  FOC89_13240 [QKH24922.1]
  FOC89_21505 [QKH26410.1]
  FOC89_21030 [QKH26318.1]
  FOC89_25390 [QKH27133.1]
  FOC89_16620 [QKH25489.1]
  FOC89_19215 [QKH25968.1]
GT102
  FOC89_25085 [QKH27078.1]
GT119
  FOC89_06125 (SpovE) [QKH23591.1]
  FOC89_06310 (FtsW) [QKH23623.1]
  FOC89_07365 [QKH23827.1]
  FOC89_19845 [QKH26090.1]
GT121
  FOC89_21710 [QKH26448.1]
GTnc
  FOC89_04110 (fragment) [QKH23209.1]
CE4
  FOC89_23570 [QKH26801.1]
  FOC89_16270 (PdaA) [QKH25439.1]
  FOC89_28255 [QKH27675.1]
  FOC89_04685 (PdaB) [QKH23315.1]
  FOC89_05590 [QKH23486.1]
  FOC89_22680 [QKH26633.1]
  FOC89_12395 [QKH24758.1]
  FOC89_23635 [QKH26814.1]
  FOC89_14685 (PdaB) [QKH25173.1]
CE9
  FOC89_06855 (NagA) [QKH28069.1]
CE14
  FOC89_21430 (Bshb1) [QKH26395.1]
AA10
  FOC89_27715 [QKH27575.1]
AA10+CBM5
  FOC89_27555 [QKH27543.1]
CBM34+GH13
  FOC89_06645 [QKH23688.1]
CBM41+CBM48+GH13
  FOC89_27250 (PulA) [QKH27482.1]
CBM48+GH13
  FOC89_10870 (GlgB) [QKH24496.1]
CBM50
  FOC89_08670 (ExsA) [QKH24076.1]
  FOC89_21190 [QKH26349.1]
  FOC89_08830 (SpoviD) [QKH24108.1]
  FOC89_21155 [QKH26342.1]
CBM50+CBM50
  FOC89_05375 [QKH23444.1]
CBM50+CBM50+GH18
  FOC89_04635 [QKH23305.1]
CBM68+CBM48+GH13
  FOC89_10080 (PulA) (fragment) [QKH28089.1]
CBM92
  FOC89_29895 [QKH27989.1]

Name of this entry: Bacillus thuringiensis FDAARGOS_795.